MapMan bin: Amino acid metabolism > serine group amino acid biosynthesis > glycine
Species: Marchantia polymorpha
Database: MapMan bin assignment (MapMan store resource 538)
Identifier: 4.4.3
Parent bin: Amino acid metabolism > serine group amino acid biosynthesis
Child terms with annotated genes: Amino acid metabolism > serine group amino acid biosynthesis > glycine > serine hydroxymethyltransferase (SHM) (2)

Amino acid metabolism > serine group amino acid biosynthesis > glycine > serine hydroxymethyltransferase (SHM) (2):
- mapoly0011s0165
- mapoly0096s0018
